7,8-dihydroneopterin triphosphate biosynthesis in Usitatibacter palustris

Class: Cofactor biosynthesis. Proteins placed by automatic annotation (unreviewed entries).

Sub-pathway: 7,8-dihydroneopterin triphosphate from GTP
Step 1 of 1: GTP cyclohydrolase I (EC 3.5.4.16). Genes: folE2 (DSM104440_03234, A0A6M4H9X5)
  GTP + H2O = 7,8-dihydroneopterin 3'-triphosphate + formate + H(+) [RHEA:17473]
